EMBL GEMs Brevibacterium album DSM 18261: Phosphate and sulfur
Organism: Brevibacterium album DSM 18261
3 reactions and 1 gene.
The model file names no subsystems; reactions are grouped by the subsystem or pathway that their identifiers have in BiGG, VMH, KEGG or MetaCyc, so a group may be only a fragment of its pathway.

1. FmnRD dependent monooxygenase  methanesulfonate
   Methanesulfonate + O2 + Flavin mononucleotide reduced => Formaldehyde + FMN + H+ + H2O + Sulfite  (cytosol)
   Genes: WP_051297712.1

2. FMN dependent monooxygenase  hexanesulfonate
   O2 + Flavin mononucleotide reduced + Hexanesulfonate => FMN + H+ + H2O + Sulfite + Hexanal  (cytosol)
   Genes: WP_051297712.1

3. FMN dependent monooxygenase  taurine
   O2 + Taurine + Flavin mononucleotide reduced => FMN + H+ + H2O + Sulfite + Aminoacetaldehyde  (cytosol)
   Genes: WP_051297712.1